Taurine and hypotaurine metabolism - Fusobacterium pseudoperiodonticum
KEGG pathway fpd00430
Organism: Fusobacterium pseudoperiodonticum (Prokaryotes > Bacteria > Fusobacteriota > Fusobacterium)
Derived from the reference map by orthology, which does not show that the pathway is active here.
Class: Metabolism > Metabolism of other amino acids

Phosphate acetyltransferase-acetate kinase pathway, acetyl-CoA => acetate (module M00579, complete in this genome):
(1) Acetyl-CoA <=> Acetyl phosphate. Acetyl-CoA + Orthophosphate <=> CoA + Acetyl phosphate (R00230, EC 2.3.1.8). Catalysed by phosphate acetyltransferase: pta (CTM68_01265).
(2) Acetyl phosphate <=> Acetate. ATP + Acetate <=> ADP + Acetyl phosphate (R00315, EC 2.7.2.1). Catalysed by acetate kinase: CTM68_01275.

Further reactions:
  L-Glutamate => 2-Oxoglutarate. L-Glutamate + NAD+ + H2O <=> 2-Oxoglutarate + Ammonia + NADH + H+ (R00243, EC 1.4.1.2). Catalysed by glutamate dehydrogenase: CTM68_02565.

Modules complete in this genome:
  Phosphate acetyltransferase-acetate kinase pathway, acetyl-CoA => acetate (M00579)
